Peptidoglycan biosynthesis - Parvimonas micra
KEGG pathway pmic00550
Organism: Parvimonas micra (Prokaryotes > Bacteria > other Bacillota > Parvimonas)
Genes are placed on KEGG's reference pathway by orthology. The organism may not use every step.
Class: Metabolism > Glycan biosynthesis and metabolism

## Reactions
- UDP-N-acetyl-alpha-D-glucosamine => UDP-N-acetyl-3-(1-carboxyvinyl)-D-glucosamine. Phosphoenolpyruvate + UDP-N-acetyl-alpha-D-glucosamine <=> UDP-N-acetyl-3-(1-carboxyvinyl)-D-glucosamine + Orthophosphate (R00660, EC 2.5.1.7). Catalysed by UDP-N-acetylglucosamine 1-carboxyvinyltransferase: NW74_05145.
- UDP-N-acetyl-3-(1-carboxyvinyl)-D-glucosamine => UDP-N-acetylmuramate. UDP-N-acetylmuramate + NAD+ <=> UDP-N-acetyl-3-(1-carboxyvinyl)-D-glucosamine + NADH + H+ (R03191, EC 1.3.1.98). Catalysed by UDP-N-acetylmuramate dehydrogenase: NW74_02615.
- UDP-N-acetylmuramate => UDP-N-acetylmuramoyl-L-alanine. ATP + UDP-N-acetylmuramate + L-Alanine <=> ADP + Orthophosphate + UDP-N-acetylmuramoyl-L-alanine (R03193, EC 6.3.2.8). Catalysed by UDP-N-acetylmuramate--alanine ligase: NW74_03120.
- UDP-N-acetylmuramoyl-L-alanine => UDP-N-acetylmuramoyl-L-alanyl-D-glutamate. ATP + UDP-N-acetylmuramoyl-L-alanine + D-Glutamate <=> ADP + Orthophosphate + UDP-N-acetylmuramoyl-L-alanyl-D-glutamate (R02783, EC 6.3.2.9). Catalysed by UDP-N-acetylmuramoylalanine--D-glutamate ligase: murD (NW74_02270).
- UDP-N-acetylmuramoyl-L-alanyl-gamma-D-glutamyl-L-lysine + D-Alanyl-D-alanine => UDPMurNAc(oyl-L-Ala-D-gamma-Glu-L-Lys-D-Ala-D-Ala). ATP + UDP-N-acetylmuramoyl-L-alanyl-gamma-D-glutamyl-L-lysine + D-Alanyl-D-alanine <=> ADP + Orthophosphate + UDPMurNAc(oyl-L-Ala-D-gamma-Glu-L-Lys-D-Ala-D-Ala) (R04573, EC 6.3.2.10). Catalysed by UDP-N-acetylmuramoyl-tripeptide--D-alanyl-D-alanine ligase: NW74_06375.
- UDPMurNAc(oyl-L-Ala-D-gamma-Glu-L-Lys-D-Ala-D-Ala) + di-trans,poly-cis-Undecaprenyl phosphate => MurAc(oyl-L-Ala-D-gamma-Glu-L-Lys-D-Ala-D-Ala)-diphospho-undecaprenol. UDPMurNAc(oyl-L-Ala-D-gamma-Glu-L-Lys-D-Ala-D-Ala) + di-trans,poly-cis-Undecaprenyl phosphate <=> UMP + MurAc(oyl-L-Ala-D-gamma-Glu-L-Lys-D-Ala-D-Ala)-diphospho-undecaprenol (R05629, EC 2.7.8.13). Catalysed by phospho-N-acetylmuramoyl-pentapeptide-transferase: NW74_02265.
- MurAc(oyl-L-Ala-D-gamma-Glu-L-Lys-D-Ala-D-Ala)-diphospho-undecaprenol => Undecaprenyl-diphospho-N-acetylmuramoyl-(N-acetylglucosamine)-L-alanyl-gamma-D-glutamyl-L-lysyl-D-alanyl-D-alanine. MurAc(oyl-L-Ala-D-gamma-Glu-L-Lys-D-Ala-D-Ala)-diphospho-undecaprenol + UDP-N-acetyl-alpha-D-glucosamine <=> Undecaprenyl-diphospho-N-acetylmuramoyl-(N-acetylglucosamine)-L-alanyl-gamma-D-glutamyl-L-lysyl-D-alanyl-D-alanine + UDP (R05662, EC 2.4.1.227). Catalysed by UDP-N-acetylglucosamine--N-acetylmuramyl-(pentapeptide) pyrophosphoryl-undecaprenol N-acetylglucosamine transferase: NW74_02280.
- UDP-N-acetylmuramoyl-L-alanyl-D-glutamate => UDP-N-acetylmuramoyl-L-alanyl-gamma-D-glutamyl-meso-2,6-diaminopimelate. ATP + UDP-N-acetylmuramoyl-L-alanyl-D-glutamate + meso-2,6-Diaminoheptanedioate <=> ADP + Orthophosphate + UDP-N-acetylmuramoyl-L-alanyl-gamma-D-glutamyl-meso-2,6-diaminopimelate (R02788, EC 6.3.2.13). Catalysed by UDP-N-acetylmuramoyl-L-alanyl-D-glutamate--2,6-diaminopimelate ligase: NW74_01800.
- UDP-N-acetylmuramoyl-L-alanyl-gamma-D-glutamyl-meso-2,6-diaminopimelate + D-Alanyl-D-alanine => UDP-N-acetylmuramoyl-L-alanyl-D-glutamyl-6-carboxy-L-lysyl-D-alanyl-D-alanine. ATP + UDP-N-acetylmuramoyl-L-alanyl-gamma-D-glutamyl-meso-2,6-diaminopimelate + D-Alanyl-D-alanine <=> ADP + Orthophosphate + UDP-N-acetylmuramoyl-L-alanyl-D-glutamyl-6-carboxy-L-lysyl-D-alanyl-D-alanine (R04617, EC 6.3.2.10). Catalysed by UDP-N-acetylmuramoyl-tripeptide--D-alanyl-D-alanine ligase: NW74_06375.
- UDP-N-acetylmuramoyl-L-alanyl-D-glutamyl-6-carboxy-L-lysyl-D-alanyl-D-alanine + di-trans,poly-cis-Undecaprenyl phosphate => Undecaprenyl-diphospho-N-acetylmuramoyl-L-alanyl-D-glutamyl-meso-2,6-diaminopimeloyl-D-alanyl-D-alanine. UDP-N-acetylmuramoyl-L-alanyl-D-glutamyl-6-carboxy-L-lysyl-D-alanyl-D-alanine + di-trans,poly-cis-Undecaprenyl phosphate <=> UMP + Undecaprenyl-diphospho-N-acetylmuramoyl-L-alanyl-D-glutamyl-meso-2,6-diaminopimeloyl-D-alanyl-D-alanine (R05630, EC 2.7.8.13). Catalysed by phospho-N-acetylmuramoyl-pentapeptide-transferase: NW74_02265.
- Undecaprenyl-diphospho-N-acetylmuramoyl-L-alanyl-D-glutamyl-meso-2,6-diaminopimeloyl-D-alanyl-D-alanine => Undecaprenyl-diphospho-N-acetylmuramoyl-(N-acetylglucosamine)-L-alanyl-D-glutamyl-meso-2,6-diaminopimeloyl-D-alanyl-D-alanine. Undecaprenyl-diphospho-N-acetylmuramoyl-L-alanyl-D-glutamyl-meso-2,6-diaminopimeloyl-D-alanyl-D-alanine + UDP-N-acetyl-alpha-D-glucosamine <=> Undecaprenyl-diphospho-N-acetylmuramoyl-(N-acetylglucosamine)-L-alanyl-D-glutamyl-meso-2,6-diaminopimeloyl-D-alanyl-D-alanine + UDP (R05032, EC 2.4.1.227). Catalysed by UDP-N-acetylglucosamine--N-acetylmuramyl-(pentapeptide) pyrophosphoryl-undecaprenol N-acetylglucosamine transferase: NW74_02280.
- UDP-N-acetyl-3-(1-carboxyvinyl)-D-glucosamine => UDP-N-acetylmuramate. UDP-N-acetylmuramate + NADP+ <=> UDP-N-acetyl-3-(1-carboxyvinyl)-D-glucosamine + NADPH + H+ (R03192, EC 1.3.1.98). Catalysed by UDP-N-acetylmuramate dehydrogenase: NW74_02615.
- D-Alanine <=> D-Alanyl-D-alanine. ATP + 2 D-Alanine <=> ADP + Orthophosphate + D-Alanyl-D-alanine (R01150, EC 6.3.2.4). Catalysed by D-alanine-D-alanine ligase: NW74_06380.
- di-trans,poly-cis-Undecaprenol => di-trans,poly-cis-Undecaprenyl phosphate. ATP + di-trans,poly-cis-Undecaprenol <=> ADP + di-trans,poly-cis-Undecaprenyl phosphate (R05626, EC 2.7.1.66). Catalysed by undecaprenol kinase: NW74_03680.
- trans,trans-Farnesyl diphosphate => di-trans,poly-cis-Undecaprenyl diphosphate. trans,trans-Farnesyl diphosphate + 8 Isopentenyl diphosphate <=> di-trans,poly-cis-Undecaprenyl diphosphate + 8 Diphosphate (R06447, EC 2.5.1.31). Catalysed by undecaprenyl diphosphate synthase: NW74_04400.
- di-trans,poly-cis-Undecaprenyl diphosphate => di-trans,poly-cis-Undecaprenyl phosphate. di-trans,poly-cis-Undecaprenyl diphosphate + H2O <=> di-trans,poly-cis-Undecaprenyl phosphate + Orthophosphate (R05627, EC 3.6.1.27). Catalysed by undecaprenyl-diphosphatase: NW74_07055.

## Other genes on the map
- NW74_02050: transglycosylase [K05366; EC 2.4.99.28, 3.4.16.4]
- NW74_01095: cell cycle protein [K03588; EC 2.4.99.28]
- NW74_02275: stage V sporulation protein E [K03588; EC 2.4.99.28]
- NW74_04325: rod shape-determining protein RodA [K05837; EC 2.4.99.28]
- NW74_04090: penicillin-binding protein [K05515; EC 3.4.16.4]
- NW74_02260: penicillin-binding protein [K08384]
- NW74_01100: penicillin-binding protein [K05364]
- NW74_01025: D-Ala-D-Ala carboxypeptidase [K07258; EC 3.4.16.4]
- NW74_02100: D-Ala-D-Ala carboxypeptidase [K07260; EC 3.4.17.14]
